Organism: Intestinirhabdus alba. Proteins placed by automatic annotation (unreviewed entries).

Sub-pathway: prephenate from chorismate
Step 1 of 1: chorismate mutase (EC 5.4.99.5); prephenate dehydrogenase (EC 1.3.1.12). Genes: tyrA (GJV78_19665, A0A6L6IR19)
  chorismate = prephenate [RHEA:13897]
  prephenate + NAD(+) = 3-(4-hydroxyphenyl)pyruvate + CO2 + NADH [RHEA:13869]
Step 1 of 1: chorismate mutase (EC 5.4.99.5); prephenate dehydratase (EC 4.2.1.51). Genes: pheA (GJV78_19675, A0A6L6ISR7)
  chorismate = prephenate [RHEA:13897]
  prephenate + H(+) = 3-phenylpyruvate + CO2 + H2O [RHEA:21648]

Pathway: prephenate biosynthesis (metabolic intermediate biosynthesis) in Intestinirhabdus alba.
